335286.3 (emmamglass/ProbioticsAndWomensHealth): Phenylalanine metabolism
Organism: Brucella oryzae
17 reactions and 37 genes.
The model file names no subsystems; reactions are grouped by the subsystem or pathway that their identifiers have in BiGG, VMH, KEGG or MetaCyc, so a group may be only a fragment of its pathway.
The model names genes by KEGG entries, such as ops:A8A54_10615. These are probably homologs, not this organism's own genes.

reaction | equation | compartment | EC | gene rule | PMID
N-Benzoylglycine amidohydrolase | Hippurate + H2O <=> Benzoate + Glycine | cytosol | 3.5.1.32 | ops:A8A54_10615 or pht:BLM14_26100 or aff:H3L97_09445 | -
trans-Cinnamate,NADH:oxygen oxidoreductase (2,3-hydroxylating) | (E)-Cinnamate + NADH + O2 + H+ => cis-3-(3-Carboxyethenyl)-3,5-cyclohexadiene-1,2-diol + NAD | cytosol | 1.14.12.19 | ops:A8A54_14810 or chm:B842_02085 | -
2,3-Dehydroadipyl-Coa Hydratase | (3S)-3-Hydroxyadipyl-CoA <=> 5-Carboxy-2-pentenoyl-CoA + H2O | cytosol | 4.2.1.17 | oan:Oant_2535 or oan:Oant_0715 or oan:Oant_4031 or dex:HWD60_13890 or bvv:BHK69_30725 | -
3-oxo-5,6-dehydrosuberyl-CoA thiolase | (5Z)-7-carboxy-3-oxohept-5-enoyl-CoA + CoA <=> Acetyl-CoA + 5-Carboxy-2-pentenoyl-CoA | cytosol | 2.3.1.16 | aalg:AREALGSMS7_02917 or splm:BXU08_05205 | -
2-(1,2-Epoxy-1,2-Dihydrophenyl)Acetyl-Coa Isomerase | 2-Oxepin-2(3H)-ylideneacetyl-CoA => 2-(1,2-Epoxy-1,2-dihydrophenyl)acetyl-CoA | cytosol | 5.3.3.18 | aalg:AREALGSMS7_02917 or splm:BXU08_05205 | -
3-Hydroxyadipyl-Coa Dehydrogenase | NAD + (3S)-3-Hydroxyadipyl-CoA <=> 3-Oxoadipyl-CoA + NADH + H+ | cytosol | 1.1.1.157, 1.1.1.35 | oan:Oant_4031 or oan:Oant_1013 | -
2-phenylacetamide amidohydrolase | 2-Phenylacetamide + H2O + H+ <=> NH3 + PACT | cytosol | 3.5.1.4 | oan:Oant_3309 or lagg:B0E33_10030 or vei:Veis_0353 or oan:Oant_4246 | -
Phenylacetate-Coa Ligase | PACT + ATP + CoA => Phenylacetyl-CoA + PPi + AMP + 2 H+ | cytosol | 6.2.1.30 | dwd:DSCW_47150 or dalk:DSCA_28400 or dba:Dbac_1405 or dov:DSCO28_35770 | -
Phenylacetyl-Coa:Oxygen Oxidoreductase (1,2-Epoxidizing) | NADPH + O2 + H+ + Phenylacetyl-CoA => H2O + NADP + 2-(1,2-Epoxy-1,2-dihydrophenyl)acetyl-CoA | cytosol | 1.14.13.149 | keb:GXN75_05585 or marm:YQ22_08480 | -
phenylacetyl-CoA:quinone oxidoreductase | H2O + 2 Chinone + Phenylacetyl-CoA <=> Phenylglyoxylyl-CoA + 2 Quinol | cytosol | 1.17.5.1 | eba:ebA5392 | -
phenylglyoxylyl-CoA hydrolase | H2O + Phenylglyoxylyl-CoA => Benzoylformate + CoA + H+ | cytosol | 3.1.2.25 | eba:ebA5392 | -
R09840 | H2O + Phenylacetyl-CoA => 2-phenylacetate + CoA + H+ | cytosol | 3.1.2.- | mpi:Mpet_2511 or mew:MSWAN_0888 | -
Aminephen-Rxn.P | Phenethylamine + H2O + O2 => alpha-Tolualdehyde + NH3 + H2O2 | cytosol | 1.4.3.21, 1.4.3.4, 1.4.3.6 | sme:SM_b21110 | -
Phenylpropanoate:NAD+ delta2-oxidoreductase | NADH + H+ + (E)-Cinnamate <=> Phenylpropanoate + NAD | cytosol | 1.3.1.31 | cga:Celgi_2720 | -
3-phenylpropanoate,NADH:oxygen oxidoreductase (2,3-hydroxylating) | Phenylpropanoate + NADH + O2 + H+ => cis-3-(3-carboxyethyl)-3,5-cyclohexadiene-1,2-diol + NAD | cytosol | 1.14.12.19 | ops:A8A54_14810 or chm:B842_02085 | -
Phenylalanine Transaminase | L-Glutamate + Phenylpyruvate <=> 2-Oxoglutarate + L-Phenylalanine | cytosol | 2.6.1.1, 2.6.1.5, 2.6.1.57 | ngl:RG1141_CH33320 or auw:AURUGA1_01398 or kcr:Kcr_1206 or oan:Oant_0993 or pmut:DPM13_18890 or oan:Oant_2648 or oan:Oant_1672 | -
D-Phenylalanine:2-oxoglutarate aminotransferase | D-Phenylalanine + 2-Oxoglutarate <=> Phenylpyruvate + D-Glutamate | cytosol | 2.6.1.21 | oan:Oant_3562 or oan:Oant_1427 | -